DUMP biosynthesis in Haliangium ochraceum DSM 14365

Class: Pyrimidine metabolism. Proteins placed by automatic annotation (unreviewed entries).

Sub-pathway: dUMP from dCTP (dUTP route)
Step 2 of 2: dUTP diphosphatase (EC 3.6.1.23). Genes: dut (Hoch_3846, D0LZ83)
  dUTP + H2O = dUMP + diphosphate + H(+) [RHEA:10248]
